# Glyoxylate and dicarboxylate metabolism - Bradyrhizobium cosmicum
KEGG pathway brs00630
Organism: Bradyrhizobium cosmicum (Prokaryotes > Bacteria > Alphaproteobacteria > Bradyrhizobium)
Projected from a reference pathway through KEGG orthologs, so not all of it need apply to this organism.
Class: Metabolism > Carbohydrate metabolism

[Glyoxylate cycle (module M00012, complete in this genome)]
Step 1: Acetyl-CoA + Oxaloacetate <=> Citrate. Citrate + CoA <=> Acetyl-CoA + H2O + Oxaloacetate (R00351, EC 2.3.3.1). Catalysed by citrate synthase: cis (S23_06190), cisZ (S23_06200), gltA (S23_33420).
Step 2: Citrate <=> cis-Aconitate. Citrate <=> cis-Aconitate + H2O (R01325, EC 4.2.1.3). Catalysed by aconitate hydratase: acnA (S23_03750).
Step 3: cis-Aconitate <=> Isocitrate. Isocitrate <=> cis-Aconitate + H2O (R01900, EC 4.2.1.3). Catalysed by aconitate hydratase: acnA.
Step 4: Isocitrate => Glyoxylate. Isocitrate <=> Succinate + Glyoxylate (R00479, EC 4.1.3.1). Catalysed by isocitrate/methylisocitrate lyase: aceA (S23_55560).
Step 5: Acetyl-CoA + Glyoxylate <=> (S)-Malate. (S)-Malate + CoA <=> Acetyl-CoA + H2O + Glyoxylate (R00472, EC 2.3.3.9). Catalysed by malate synthase: glcB (S23_10380).
Step 6: (S)-Malate <=> Oxaloacetate. (S)-Malate + NAD+ <=> Oxaloacetate + NADH + H+ (R00342, EC 1.1.1.37). Catalysed by malate dehydrogenase: mdh (S23_03860).

[Propanoyl-CoA metabolism, propanoyl-CoA => succinyl-CoA (module M00741, complete in this genome)]
Step 1: Propanoyl-CoA => (S)-Methylmalonyl-CoA. ATP + Propanoyl-CoA + HCO3- <=> ADP + Orthophosphate + (S)-Methylmalonyl-CoA (R01859, EC 6.4.1.3). Catalysed by propionyl-CoA carboxylase alpha subunit: pccA (S23_30210); propionyl-CoA carboxylase beta subunit: S23_29240.
Step 2: (S)-Methylmalonyl-CoA => (R)-Methylmalonyl-CoA. (R)-Methylmalonyl-CoA <=> (S)-Methylmalonyl-CoA (R02765, EC 5.1.99.1). Catalysed by methylmalonyl-CoA/ethylmalonyl-CoA epimerase: S23_22580, S23_32800.
Step 3: (R)-Methylmalonyl-CoA <=> Succinyl-CoA (R00833, EC 5.4.99.2). Catalysed by methylmalonyl-CoA mutase: mutA (S23_49410), mutA (S23_49430).

[Photorespiration (module M00532, partly present)]
Step 1: D-Ribulose 1,5-bisphosphate => 2-Phosphoglycolate + 3-Phospho-D-glycerate. D-Ribulose 1,5-bisphosphate + Oxygen <=> 3-Phospho-D-glycerate + 2-Phosphoglycolate (R03140, EC 4.1.1.39). Catalysed by ribulose-bisphosphate carboxylase large chain: cbbL (S23_53970); ribulose-bisphosphate carboxylase small chain: cbbS (S23_53960).
Step 2: 2-Phosphoglycolate => Glycolate. 2-Phosphoglycolate + H2O <=> Glycolate + Orthophosphate (R01334, EC 3.1.3.18). Catalysed by phosphoglycolate phosphatase: gph (S23_44950), S23_03420, S23_30660, S23_34500.
Step 3: Glycolate + Oxygen <=> Glyoxylate + Hydrogen peroxide (R00475, EC 1.1.3.15). Catalysed by glycolate dehydrogenase FAD-linked subunit: glcD (S23_61740); glycolate dehydrogenase FAD-binding subunit: glcE (S23_61730); glycolate dehydrogenase iron-sulfur subunit: glcF (S23_61720).
Step 4: Hydrogen peroxide => Oxygen. 2 Hydrogen peroxide <=> Oxygen + 2 H2O (R00009, EC 1.11.1.6). Catalysed by catalase: S23_39650, S23_13310.
Step 5: From the product of step 3: Glyoxylate + L-Glutamate => 2-Oxoglutarate + Glycine. Glycine + 2-Oxoglutarate <=> Glyoxylate + L-Glutamate (R00372, EC 2.6.1.44). Catalysed by alanine-glyoxylate transaminase / serine-glyoxylate transaminase / serine-pyruvate transaminase: S23_04630, S23_22310.
  Alternative to step 5: Glyoxylate => Glycine. L-Alanine + Glyoxylate <=> Pyruvate + Glycine (R00369, EC 2.6.1.44). Catalysed by alanine-glyoxylate transaminase / serine-glyoxylate transaminase / serine-pyruvate transaminase: S23_04630, S23_22310.
Step 6: Glycine => L-Serine. 5,10-Methylenetetrahydrofolate + Glycine + H2O <=> Tetrahydrofolate + L-Serine (R00945, EC 2.1.2.1). Catalysed by glycine hydroxymethyltransferase: glyA (S23_31760).
Step 7: L-Serine + Glyoxylate <=> Hydroxypyruvate + Glycine (R00588, EC 2.6.1.45). Catalysed by alanine-glyoxylate transaminase / serine-glyoxylate transaminase / serine-pyruvate transaminase: S23_04630, S23_22310.
Step 8: Hydroxypyruvate => D-Glycerate. D-Glycerate + NAD+ <=> Hydroxypyruvate + NADH + H+ (R01388, EC 1.1.1.26, 1.1.1.81). Catalysed by glyoxylate reductase: S23_00630; glyoxylate/hydroxypyruvate reductase: S23_11590, S23_16000. Alternatively: D-Glycerate + NADP+ <=> Hydroxypyruvate + NADPH + H+ (R01392, EC 1.1.1.79, 1.1.1.81). Catalysed by glyoxylate/hydroxypyruvate reductase: S23_11590, S23_16000.
Step 9: D-Glycerate => 3-Phospho-D-glycerate. Reaction R01514. No gene is listed for this step.
Step 10: From the product of step 7: Glycine => Ammonia. Glycine + Tetrahydrofolate + NAD+ <=> 5,10-Methylenetetrahydrofolate + Ammonia + CO2 + NADH + H+ (R01221, EC 1.4.1.27). Catalysed by glycine cleavage system P protein (glycine dehydrogenase): gcvP (S23_24920); dihydrolipoyl dehydrogenase: S23_33900, lpdA (S23_03930); glycine cleavage system T protein (aminomethyltransferase): gcvT (S23_24940); glycine cleavage system H protein: gcvH (S23_24930).

[Further reactions]
  Acetyl-CoA => Acetoacetyl-CoA. 2 Acetyl-CoA <=> CoA + Acetoacetyl-CoA (R00238, EC 2.3.1.16, 2.3.1.9). Catalysed by acetyl-CoA C-acetyltransferase: S23_42900, S23_43100, S23_50770, S23_05760, S23_07760, S23_21190, S23_60100, S23_29420, S23_63670, S23_55830.
  Acetoacetyl-CoA => (R)-3-Hydroxybutanoyl-CoA. (R)-3-Hydroxybutanoyl-CoA + NADP+ <=> Acetoacetyl-CoA + NADPH + H+ (R01977, EC 1.1.1.36). Catalysed by acetoacetyl-CoA reductase: phbB (S23_05770).
  (2S)-Ethylmalonyl-CoA <=> (2R)-Ethylmalonyl-CoA (R09979, EC 5.1.99.1). Catalysed by methylmalonyl-CoA/ethylmalonyl-CoA epimerase: S23_22580, S23_32800.
  Glyoxylate => 2-Hydroxy-3-oxopropanoate. 2 Glyoxylate <=> 2-Hydroxy-3-oxopropanoate + CO2 (R00013, EC 4.1.1.47). Catalysed by tartronate-semialdehyde synthase: gcl (S23_48320).
  Oxalate => Formate. Oxalate <=> Formate + CO2 (R00522, EC 4.1.1.2). Catalysed by oxalate decarboxylase: S23_13380.
  Formate <=> CO2. Formate + NAD+ <=> H+ + CO2 + NADH (R00519, EC 1.17.1.9). Catalysed by formate dehydrogenase major subunit: S23_13200, fdhF (S23_48660), S23_57160; formate dehydrogenase iron-sulfur subunit: nuoF (S23_48650), S23_13190; formate dehydrogenase subunit delta: S23_48680; formate dehydrogenase subunit gamma: nuoE (S23_48640), S23_13180; formate dehydrogenase beta subunit: S23_57170.
  Oxalyl-CoA => Formyl-CoA. Oxalyl-CoA <=> Formyl-CoA + CO2 (R01908, EC 4.1.1.8). Catalysed by oxalyl-CoA decarboxylase: oxc (S23_48410).
  Glycolate <=> Glyoxylate. Glycolate + NADP+ <=> Glyoxylate + NADPH + H+ (R00465, EC 1.1.1.79). Catalysed by glyoxylate/hydroxypyruvate reductase: S23_11590, S23_16000.
  Glycolate => Glyoxylate. Glycolate + Acceptor <=> Glyoxylate + Reduced acceptor (R00476, EC 1.1.99.14). Catalysed by glycolate dehydrogenase FAD-linked subunit: glcD; glycolate dehydrogenase FAD-binding subunit: glcE; glycolate dehydrogenase iron-sulfur subunit: glcF.
  Glycolate <=> Glyoxylate. Glycolate + NAD+ <=> Glyoxylate + NADH + H+ (R00717, EC 1.1.1.26). Catalysed by glyoxylate reductase: S23_00630.
  L-Glutamate => L-Glutamine. ATP + L-Glutamate + Ammonia <=> ADP + Orthophosphate + L-Glutamine (R00253, EC 6.3.1.2). Catalysed by glutamine synthetase: glnII (S23_40870), glnA (S23_32330), S23_67450.
  Hydroxypyruvate <=> 2-Hydroxy-3-oxopropanoate (R01394, EC 5.3.1.22). Catalysed by hydroxypyruvate isomerase: hyi (S23_48310).
  D-Glycerate <=> 2-Hydroxy-3-oxopropanoate. D-Glycerate + NAD+ <=> 2-Hydroxy-3-oxopropanoate + NADH + H+ (R01745, EC 1.1.1.60). Catalysed by 2-hydroxy-3-oxopropionate reductase: S23_41940, S23_48300.
  D-Glycerate <=> 2-Hydroxy-3-oxopropanoate. D-Glycerate + NADP+ <=> 2-Hydroxy-3-oxopropanoate + NADPH + H+ (R01747, EC 1.1.1.60). Catalysed by 2-hydroxy-3-oxopropionate reductase: S23_41940, S23_48300.
  D-Glycerate => 2-Phospho-D-glycerate. D-Glycerate + ATP <=> 2-Phospho-D-glycerate + ADP (R08572, EC 2.7.1.165). Catalysed by glycerate 2-kinase: S23_09570.
  Acetate => Acetyl-CoA. ATP + Acetate + CoA <=> AMP + Diphosphate + Acetyl-CoA (R00235, EC 6.2.1.1). Catalysed by acetyl-CoA synthetase: S23_42810, acs (S23_02590), S23_59680.
  4-Hydroxy-2-oxoglutarate <=> Pyruvate + Glyoxylate (R00470, EC 4.1.3.42). Catalysed by 2-dehydro-3-deoxyphosphogluconate aldolase / (4S)-4-hydroxy-2-oxoglutarate aldolase: kdgA (S23_43110).
  N-Formylderivatives => Formate. Formamide + H2O <=> Formate + Ammonia (R00524, EC 3.5.1.49). Catalysed by formamidase: S23_68400.
  N-Formylderivatives => Formate. 10-Formyltetrahydrofolate + H2O <=> Formate + Tetrahydrofolate (R00944, EC 3.5.1.10). Catalysed by formyltetrahydrofolate deformylase: purU (S23_22890).
  N-Formylderivatives => Formate. L-Formylkynurenine + H2O <=> Formate + L-Kynurenine (R01959, EC 3.5.1.9). Catalysed by arylformamidase: S23_41000.
  meso-Tartaric acid <=> 2-Hydroxy-3-oxosuccinate. meso-Tartaric acid + NAD+ <=> 2-Hydroxy-3-oxosuccinate + NADH + H+ (R02545, EC 1.1.1.93). Catalysed by tartrate dehydrogenase/decarboxylase / D-malate dehydrogenase: S23_50990, S23_17580.
  (R,R)-Tartaric acid <=> 2-Hydroxy-3-oxosuccinate. (R,R)-Tartaric acid + NAD+ <=> 2-Hydroxy-3-oxosuccinate + NADH + H+ (R06180, EC 1.1.1.93). Catalysed by tartrate dehydrogenase/decarboxylase / D-malate dehydrogenase: S23_50990, S23_17580.

[Modules complete in this genome]
  Glyoxylate cycle (M00012)
  Propanoyl-CoA metabolism, propanoyl-CoA => succinyl-CoA (M00741)
  Glycine cleavage system (M00621)
